Pathway: ECM-receptor interaction - Oncorhynchus keta (chum salmon)
KEGG pathway oke04512
Organism: Oncorhynchus keta (chum salmon) (Eukaryotes > Animals > Fishes > other Teleostei)
Derived from the reference map by orthology, which does not show that the pathway is active here.
Class: Environmental Information Processing > Signaling molecules and interaction

Interactions and regulation (reference wiring, genes placed by orthology):
Key: -> activation, -| inhibition, => induced expression, =| repressed expression, --- binding, -+- dissociation, ..> indirect effect, -/- lost interaction, ... state change.
col1a1b group (col1a1b, col2a1b, col4a3, col4a6, col4a5, col4a4, col6a3, col9a3, col9a1b, 118365182 [COL1A], 118370848 [COL1A], 118373431 [COL1A], 118384419 [COL1A], 118399622 [COL1A], 118359675 [COL2A], 118361358 [COL2A], 118399725 [COL2A], 118366618 [COL4A], 118369198 [COL4A], 118370517 [COL4A], 118379494 [COL4A], 118385824 [COL4A], 118386161 [COL4A], 118396066 [COL4A], 118401632 [COL4A], 118366573 [COL6A], 118376152 [COL6A], 118379649 [COL6A], 118382039 [COL6A], 118382050 [COL6A], 118382822 [COL6A], 118383953 [COL6A], 118385867 [COL6A], 127907722 [COL6A], 118361116 [COL9A], 118364883 [COL9A], 118371112 [COL9A], 118374309 [COL9A], 118389285 [COL9A], 118397668 [COL9A], 118398961 [COL9A]) -> the complex of 118361575 [ITGB1] group (118361575 [ITGB1], 118370782 [ITGB1], 118374915 [ITGB1], 118402174 [ITGB1]) + itga1/118379527 [ITGA1]
lamc1 group (lamc1, lama2, lamb2l, lamb2, lamb4, lamc2, 118402123 [LAMC1], 118365929 [LAMB1], 118392777 [LAMB1], 118371398 [LAMA1_2], 118382690 [LAMA1_2], 118359423 [LAMA3_5], 118375334 [LAMB2], 118402124 [LAMC2], 118385566 [LAMC3]) -> the complex of 118361575 [ITGB1] group + itga1/118379527 [ITGA1]
col1a1b group -> the complex of 118387897 [ITGA2]/118391613 [ITGA2] + 118361575 [ITGB1] group
lamc1 group -> the complex of 118387897 [ITGA2]/118391613 [ITGA2] + 118361575 [ITGB1] group
118379528 [FN1] -> the complex of 118364063 [ITGA8]/118367622 [ITGA8] + 118361575 [ITGB1] group
118366051 [VTN]/118397395 [VTN] -> the complex of 118364063 [ITGA8]/118367622 [ITGA8] + 118361575 [ITGB1] group
tnca/118398168 [TN]/118402113 [TN] -> the complex of 118364063 [ITGA8]/118367622 [ITGA8] + 118361575 [ITGB1] group
the complex of npnta/127906902 [NPNT] + frem1a group (frem1a, frem1b, frem2b, 118385708 [FREM1_2], 118397381 [FREM1_2]) -> the complex of 118364063 [ITGA8]/118367622 [ITGA8] + 118361575 [ITGB1] group
118366051 [VTN]/118397395 [VTN] -> the complex of 118374512 [ITGAV]/118380878 [ITGAV] + itgb3b/118365250 [ITGB3]/118384500 [ITGB3]
118379528 [FN1] -> the complex of 118374512 [ITGAV]/118380878 [ITGAV] + itgb3b/118365250 [ITGB3]/118384500 [ITGB3]
vwf -> the complex of 118374512 [ITGAV]/118380878 [ITGAV] + itgb3b/118365250 [ITGB3]/118384500 [ITGB3]
col1a1b group -> 118395748 [CD44]/118401138 [CD44]
118395748 [CD44]/118401138 [CD44] is linked to Hyaluronic acid via Hyaluronic acid
118379528 [FN1] -> 118395748 [CD44]/118401138 [CD44]
lamc1 group -> 118395748 [CD44]/118401138 [CD44]
col1a1b group -> sdc4/118362789 [SDC4]
118379528 [FN1] -> sdc4/118362789 [SDC4]
lamc1 group -> the complex of itga3b/118384406 [ITGA3] + 118361575 [ITGB1] group
comp group (comp, 118362459 [THBS1], 118368340 [THBS1], 118372856 [THBS1], 118397908 [THBS1], 118362970 [THBS2S], 118364543 [THBS2S], 118367702 [THBS2S], 118387865 [THBS2S], 118388310 [THBS2S], 118391505 [THBS2S], 118393308 [THBS2S], 118398080 [THBS2S], 118399430 [THBS2S], 118402797 [THBS2S]) -> the complex of itga3b/118384406 [ITGA3] + 118361575 [ITGB1] group
col1a1b group -> the complex of itga3b/118384406 [ITGA3] + 118361575 [ITGB1] group
tnca/118398168 [TN]/118402113 [TN] -> the complex of itga9/118378207 [ITGA9] + 118361575 [ITGB1] group
col1a1b group -> the complex of itga9/118378207 [ITGA9] + 118361575 [ITGB1] group
lamc1 group -> the complex of itga9/118378207 [ITGA9] + 118361575 [ITGB1] group
tnca/118398168 [TN]/118402113 [TN] -> the complex of 118374512 [ITGAV]/118380878 [ITGAV] + itgb3b/118365250 [ITGB3]/118384500 [ITGB3]
comp group -> the complex of 118374512 [ITGAV]/118380878 [ITGAV] + itgb3b/118365250 [ITGB3]/118384500 [ITGB3]
118366051 [VTN]/118397395 [VTN] -> the complex of itga2b + itgb3b/118365250 [ITGB3]/118384500 [ITGB3]
118379528 [FN1] -> the complex of itga2b + itgb3b/118365250 [ITGB3]/118384500 [ITGB3]
vwf -> the complex of itga2b + itgb3b/118365250 [ITGB3]/118384500 [ITGB3]
comp group -> the complex of itga2b + itgb3b/118365250 [ITGB3]/118384500 [ITGB3]
comp group -> sdc4/118362789 [SDC4]
tnca/118398168 [TN]/118402113 [TN] -> sdc4/118362789 [SDC4]
lamc1 group -> sv2/sv2bb/118367602 [SV2]
118379528 [FN1] -> the complex of itga3b/118384406 [ITGA3] + 118361575 [ITGB1] group
118379528 [FN1] -> the complex of itga4/118366868 [ITGA4]/118369967 [ITGA4] + 118361575 [ITGB1] group
col1a1b group -> the complex of itga10/118378932 [ITGA10] + 118361575 [ITGB1] group
col1a1b group -> the complex of itga11b/118382543 [ITGA11] + 118361575 [ITGB1] group
118379528 [FN1] -> the complex of 118374512 [ITGAV]/118380878 [ITGAV] + 118361575 [ITGB1] group
118366051 [VTN]/118397395 [VTN] -> the complex of 118374512 [ITGAV]/118380878 [ITGAV] + 118366922 [ITGB5]/118386354 [ITGB5]
118379528 [FN1] -> the complex of 118363758 [ITGB6]/118370222 [ITGB6] + 118374512 [ITGAV]/118380878 [ITGAV]
comp group -> 118366384 [CD36]/118370764 [CD36]
vwf -> the complex of gp9 + gp1bb + 118388101 [GP5]
118379528 [FN1] -> the complex of 118360323 [ITGA5] group (118360323 [ITGA5], 118360547 [ITGA5], 118388979 [ITGA5], 118399708 [ITGA5]) + 118361575 [ITGB1] group
lamc1 group -> the complex of itga6a group (itga6a, 118381134 [ITGA6], 118384050 [ITGA6], 118395031 [ITGA6], 118401837 [ITGA6]) + 118361575 [ITGB1] group
118366051 [VTN]/118397395 [VTN] -> the complex of 118374512 [ITGAV]/118380878 [ITGAV] + 118361575 [ITGB1] group
tnca/118398168 [TN]/118402113 [TN] -> the complex of 118363758 [ITGB6]/118370222 [ITGB6] + 118374512 [ITGAV]/118380878 [ITGAV]
col1a1b group -> the complex of 118371859 [ITGB8]/118381800 [ITGB8] + 118374512 [ITGAV]/118380878 [ITGAV]
118379528 [FN1] -> the complex of 118371859 [ITGB8]/118381800 [ITGB8] + 118374512 [ITGAV]/118380878 [ITGAV]
lamc1 group -> the complex of 118371859 [ITGB8]/118381800 [ITGB8] + 118374512 [ITGAV]/118380878 [ITGAV]
lamc1 group -> dag1/118359600 [DAG1]/118377521 [DAG1]
118360235 [AGRN]/118360591 [AGRN] -> dag1/118359600 [DAG1]/118377521 [DAG1]
118359984 [HSPG2]/118360765 [HSPG2] -> dag1/118359600 [DAG1]/118377521 [DAG1]
lamc1 group -> the complex of itga7/118399726 [ITGA7] + 118361575 [ITGB1] group
118379528 [FN1] -> the complex of itga4/118366868 [ITGA4]/118369967 [ITGA4] + 118360598 [ITGB7]/118372468 [ITGB7]/118388560 [ITGB7]
118366051 [VTN]/118397395 [VTN] -> the complex of 118371859 [ITGB8]/118381800 [ITGB8] + 118374512 [ITGAV]/118380878 [ITGAV]
lamc1 group -> the complex of 118357735 [ITGB4]/118363478 [ITGB4] + itga6a group

Genes:
vwf (118378237): LOW QUALITY PROTEIN: von Willebrand factor [K03900]
118362970: thrombospondin-2-like isoform X1 [K04659]
118364543: thrombospondin-3a-like [K04659]
118367702: thrombospondin-3a isoform X1 [K04659]
118387865: thrombospondin-4-B-like isoform X1 [K04659]
118388310: LOW QUALITY PROTEIN: thrombospondin-4-like [K04659]
118391505: thrombospondin-4-B-like [K04659]
118393308: thrombospondin-4-B [K04659]
118398080: thrombospondin-3b [K04659]
118399430: thrombospondin-3b-like [K04659]
comp (118401460): cartilage oligomeric matrix protein [K04659]
118402797: thrombospondin-2 isoform X1 [K04659]
lamc1 (118394628): laminin, gamma 1 [K05635]
118402123: laminin, gamma 1 [K05635]
118365929: laminin subunit beta-1-like isoform X1 [K05636]
118392777: laminin subunit beta-1-like [K05636]
118371398: laminin subunit alpha-1-like isoform X1 [K05637]
118382690: LOW QUALITY PROTEIN: laminin subunit alpha-1 [K05637]
lama2 (118386599): laminin subunit alpha-2 isoform X1 [K05637]
118379528: fibronectin-like [K05717]
118361575: integrin beta-1-like isoform X1 [K05719]
118370782: integrin beta-1-like [K05719]
118374915: integrin beta-1-like isoform X1 [K05719]
118402174: integrin beta-1-like isoform X1 [K05719]
118365182: collagen alpha-1(I) chain-like [K06236]
118370848: collagen alpha-2(I) chain isoform X1 [K06236]
118373431: collagen alpha-1(I) chain-like [K06236]
118384419: collagen alpha-1(I) chain-like [K06236]
118399622: collagen alpha-2(I) chain isoform X1 [K06236]
col1a1b (118402876): collagen, type I, alpha 1b [K06236]
col4a3 (118366018): collagen alpha-5(IV) chain [K06237]
118366618: collagen alpha-2(IV) chain-like [K06237]
118369198: LOW QUALITY PROTEIN: collagen alpha-5(IV) chain-like [K06237]
118370517: collagen alpha-1(IV) chain-like [K06237]
118379494: collagen alpha-6(IV) chain-like [K06237]
118385824: collagen alpha-2(IV) chain-like [K06237]
118386161: collagen alpha-1(IV) chain-like [K06237]
col4a6 (118392213): collagen alpha-6(IV) chain isoform X2 [K06237]
col4a5 (118392758): collagen alpha-5(IV) chain [K06237]
118396066: LOW QUALITY PROTEIN: collagen alpha-5(IV) chain-like [K06237]
col4a4 (118397016): collagen alpha-4(IV) chain isoform X1 [K06237]
118401632: collagen alpha-5(IV) chain-like [K06237]
118366573: collagen alpha-1(VI) chain-like [K06238]
col6a3 (118367194): collagen alpha-3(VI) chain [K06238]
118376152: LOW QUALITY PROTEIN: collagen alpha-6(VI) chain-like [K06238]
118379649: collagen alpha-2(VI) chain-like isoform X1 [K06238]
118382039: collagen alpha-2(VI) chain-like [K06238]
118382050: collagen alpha-2(VI) chain-like [K06238]
118382822: LOW QUALITY PROTEIN: collagen alpha-2(VI) chain-like [K06238]
118383953: collagen alpha-1(VI) chain-like [K06238]
118385867: collagen alpha-3(VI) chain-like [K06238]
127907722: collagen alpha-1(VI) chain-like [K06238]
118359423: LOW QUALITY PROTEIN: laminin subunit alpha-5-like [K06240]
lamb2l (118360580): laminin, beta 2 [K06243]
lamb2 (118361033): laminin, beta 2 [K06243]
118375334: laminin, beta 2 [K06243]
lamb4 (118400999): laminin, beta 4 [K06245]
lamc2 (118394626): laminin, gamma 2 [K06246]
118402124: laminin, gamma 2 [K06246]
118385566: laminin subunit gamma-3 [K06247]
118366051: LOW QUALITY PROTEIN: vitronectin [K06251]
118397395: vitronectin-like [K06251]
tnca (118387444): tenascin isoform X1 [K06252]
118398168: tenascin-X-like isoform X1 [K06252]
118402113: tenascin-N-like isoform X1 [K06252]
118360235: agrin-like isoform X1 [K06254]
118360591: LOW QUALITY PROTEIN: agrin-like [K06254]
118359984: basement membrane-specific heparan sulfate proteoglycan core protein-like isoform X1 [K06255]
118360765: basement membrane-specific heparan sulfate proteoglycan core protein-like [K06255]
118395748: CD44 antigen-like [K06256]
118401138: CD44 antigen-like [K06256]
118367602: synaptic vesicle glycoprotein 2A-like [K06258]
sv2 (118396357): synaptic vesicle glycoprotein 2B isoform X1 [K06258]
sv2bb (118396554): synaptic vesicle glycoprotein 2B isoform X1 [K06258]
118366384: platelet glycoprotein 4 [K06259]
118370764: LOW QUALITY PROTEIN: platelet glycoprotein 4-like [K06259]
118388101: platelet glycoprotein V [K06260]
gp1bb (118393332): platelet glycoprotein Ib beta chain [K06262]
gp9 (118361402): platelet glycoprotein IX [K06263]
118359600: dystroglycan 1-like [K06265]
dag1 (118376645): dystroglycan [K06265]
118377521: dystroglycan 1-like [K06265]
itga2b (118384386): integrin alpha-IIb [K06476]
118379527: integrin alpha-1-like isoform X1 [K06480]
itga1 (118387896): integrin alpha-1 isoform X1 [K06480]
118387897: integrin alpha-2 isoform X1 [K06481]
118391613: integrin alpha-2-like [K06481]
itga3b (118366360): integrin alpha-3b [K06482]
118384406: integrin alpha-3-like [K06482]
118366868: integrin alpha-4-like [K06483]
118369967: integrin alpha-4-like isoform X1 [K06483]
itga4 (118385845): integrin alpha-4 [K06483]
118360323: integrin alpha-5-like [K06484]
118360547: integrin alpha-5-like [K06484]
118388979: integrin alpha-5-like [K06484]
118399708: integrin alpha-5-like [K06484]
itga6a (118367071): integrin alpha-6 [K06485]
118381134: integrin alpha-6-like [K06485]
118384050: integrin alpha-6-like [K06485]
118395031: integrin alpha-6-like isoform X1 [K06485]
118401837: integrin alpha-6-like [K06485]
118374512: integrin alpha-V-like [K06487]
118380878: integrin alpha-V-like [K06487]
itgb3b (118364718): integrin beta-3b isoform X1 [K06493]
118365250: integrin beta-3-like isoform X1 [K06493]
118384500: integrin beta-3-like [K06493]
118357735: integrin beta-4-like isoform X1 [K06525]
118363478: integrin beta-4-like isoform X1 [K06525]
itga7 (118378598): integrin alpha-7 [K06583]
118399726: integrin alpha-7 isoform X1 [K06583]
118364063: integrin alpha-8-like [K06584]
118367622: integrin alpha-8 isoform X1 [K06584]
itga9 (118357700): integrin alpha-9 [K06585]
118378207: LOW QUALITY PROTEIN: integrin alpha-9-like [K06585]
itga10 (118376919): integrin alpha-10 [K06586]
118378932: integrin alpha-10-like [K06586]
118382543: integrin alpha-11-like [K06587]
itga11b (118396211): integrin alpha-11 isoform X1 [K06587]
118366922: integrin beta-5-like [K06588]
118386354: integrin beta-5-like isoform X1 [K06588]
118363758: integrin beta-6-like [K06589]
118370222: integrin beta-6-like isoform X1 [K06589]
118360598: integrin beta-7-like isoform X1 [K06590]
118372468: integrin beta-7-like [K06590]
118388560: integrin beta-7-like isoform X7 [K06590]
118371859: integrin beta-8 isoform X1 [K06591]
118381800: integrin beta-8-like [K06591]
npnta (118380447): nephronectin [K06824]
127906902: nephronectin [K06824]
col9a3 (118359655): collagen alpha-3(IX) chain [K08131]
118361116: collagen alpha-3(IX) chain-like [K08131]
118364883: collagen alpha-1(IX) chain-like [K08131]
118371112: collagen alpha-2(IX) chain-like [K08131]
col9a1b (118374093): collagen, type IX, alpha 1b isoform X1 [K08131]
118374309: collagen alpha-2(IX) chain-like [K08131]
118389285: collagen alpha-1(IX) chain-like [K08131]
118397668: collagen alpha-1(IX) chain-like [K08131]
118398961: collagen alpha-1(IX) chain-like [K08131]
118362789: syndecan-4-like isoform X1 [K16338]
sdc4 (118370036): syndecan-4 [K16338]
118362459: thrombospondin-1-like [K16857]
118368340: thrombospondin-1-like [K16857]
118372856: thrombospondin-1 isoform X1 [K16857]
118397908: thrombospondin-1-like [K16857]
118359675: collagen alpha-1(II) chain-like isoform X1 [K19719]
118361358: collagen alpha-1(II) chain-like isoform X1 [K19719]
col2a1b (118378815): collagen, type II, alpha 1b isoform X1 [K19719]
118399725: collagen alpha-1(II) chain isoform X1 [K19719]
frem1a (118368709): FRAS1-related extracelluar matrix protein 1/2 [K23380]
118385708: FRAS1-related extracelluar matrix protein 1/2 [K23380]
frem1b (118387529): FRAS1-related extracelluar matrix protein 1/2 [K23380]
frem2b (118395569): FRAS1-related extracelluar matrix protein 1/2 [K23380]
118397381: FRAS1-related extracelluar matrix protein 1/2 [K23380]
